L-homocysteine biosynthesis in Paenibacillus antarcticus

Class: Amino-acid biosynthesis. Proteins placed by automatic annotation (unreviewed entries).

Sub-pathway: L-homocysteine from S-adenosyl-L-homocysteine
Step 1 of 1: adenosylhomocysteinase (EC 3.13.2.1). Genes: ahcY (PBAT_19405, A0A168LBS4)
  S-adenosyl-L-homocysteine + H2O = L-homocysteine + adenosine [RHEA:21708]
